MapMan bin: Protein modification > phosphorylation > protein tyrosine phosphatase (PTP) superfamily > PTP phosphatase (SSU72)
Species: Zea mays
Database: MapMan bin assignment (PLAZA 5.0)
Identifier: 18.4.24.3
Parent bin: Protein modification > phosphorylation > protein tyrosine phosphatase (PTP) superfamily

Genes assigned to this bin (1):
- LOC100273452 (uncharacterized LOC100273452)
